# Carbon fixation pathways in prokaryotes - Ferriphaselus amnicola
KEGG pathway fam00720
Organism: Ferriphaselus amnicola (Prokaryotes > Bacteria > Betaproteobacteria > Ferriphaselus)
Projected from a reference pathway through KEGG orthologs, so not all of it need apply to this organism.
Only part of this genome's gene assignments is listed here.
Class: Metabolism > Energy metabolism

[Reductive citrate cycle (Arnon-Buchanan cycle) (module M00173, partly present)]
1. Acetyl-CoA => Pyruvate. Reaction R01196 or R10866.
2. Pyruvate => Phosphoenolpyruvate. ATP + Pyruvate + H2O <=> AMP + Phosphoenolpyruvate + Orthophosphate (R00199, EC 2.7.9.2). Catalysed by pyruvate, water dikinase: OYT1_ch0719.
3. Phosphoenolpyruvate => Oxaloacetate. Orthophosphate + Oxaloacetate <=> H2O + Phosphoenolpyruvate + CO2 (R00345, EC 4.1.1.31). Catalysed by phosphoenolpyruvate carboxylase: OYT1_ch0216.
4. Oxaloacetate => (S)-Malate. (S)-Malate + NAD+ <=> Oxaloacetate + NADH + H+ (R00342, EC 1.1.1.37). Catalysed by malate dehydrogenase: OYT1_ch1035.
5. (S)-Malate <=> Fumarate. (S)-Malate <=> Fumarate + H2O (R01082, EC 4.2.1.2). Catalysed by fumarate hydratase, class I: OYT1_ch0949.
6. Fumarate <=> Succinate. Quinone + Succinate <=> Hydroquinone + Fumarate (R02164, EC 1.3.5.1). Catalysed by succinate dehydrogenase flavoprotein subunit: OYT1_ch2014; succinate dehydrogenase iron-sulfur subunit: OYT1_ch0710; succinate dehydrogenase cytochrome b subunit: OYT1_ch2016; succinate dehydrogenase membrane anchor subunit: OYT1_ch2015.
7. Succinate => Succinyl-CoA. ATP + Succinate + CoA <=> ADP + Orthophosphate + Succinyl-CoA (R00405, EC 6.2.1.5). Catalysed by succinyl-CoA synthetase alpha subunit: OYT1_ch0833; succinyl-CoA synthetase beta subunit: OYT1_ch0832.
8. Succinyl-CoA => 2-Oxoglutarate. Reaction R01197.
9. 2-Oxoglutarate => Isocitrate. Reaction R00267.
10. Isocitrate => cis-Aconitate. Isocitrate <=> cis-Aconitate + H2O (R01900, EC 4.2.1.3). Catalysed by aconitate hydratase A / 2-methylisocitrate dehydratase: OYT1_ch1413.
11. cis-Aconitate => Citrate. Citrate <=> cis-Aconitate + H2O (R01325, EC 4.2.1.3). Catalysed by aconitate hydratase A / 2-methylisocitrate dehydratase: OYT1_ch1413.
12. Citrate => (3S)-Citryl-CoA. Reaction R01322.
13. (3S)-Citryl-CoA => Oxaloacetate + Acetyl-CoA. Reaction R00354.

[Further reactions]
* Acetyl-CoA => Malonyl-CoA. ATP + Acetyl-CoA + HCO3- <=> ADP + Orthophosphate + Malonyl-CoA (R00742, EC 6.4.1.2). Catalysed by acetyl-CoA carboxylase, biotin carboxylase subunit: OYT1_ch0058; acetyl-CoA carboxylase carboxyl transferase subunit alpha: OYT1_ch0848; acetyl-CoA carboxylase carboxyl transferase subunit beta: OYT1_ch0774; acetyl-CoA carboxylase biotin carboxyl carrier protein: OYT1_ch0059.
* Acetyl phosphate <=> Acetate. ATP + Acetate <=> ADP + Acetyl phosphate (R00315, EC 2.7.2.1). Catalysed by acetate kinase: OYT1_ch2046.
* Acetate => Acetyl-CoA. ATP + Acetate + CoA <=> AMP + Diphosphate + Acetyl-CoA (R00235, EC 6.2.1.1). Catalysed by acetyl-CoA synthetase: OYT1_ch1531.
